Dimethylallyl diphosphate biosynthesis in Duncaniella dubosii

Class: Isoprenoid biosynthesis. Proteins placed by automatic annotation (unreviewed entries).

Sub-pathway: dimethylallyl diphosphate from (2E)-4-hydroxy-3-methylbutenyl diphosphate
Step 1 of 1: 4-hydroxy-3-methylbut-2-enyl diphosphate reductase (EC 1.17.7.4). Genes: ispH (E7747_14165, A0A4P7W5M5)
  isopentenyl diphosphate + 2 oxidized [2Fe-2S]-[ferredoxin] + H2O = (2E)-4-hydroxy-3-methylbut-2-enyl diphosphate + 2 reduced [2Fe-2S]-[ferredoxin] + 2 H(+) [RHEA:24488]
  dimethylallyl diphosphate + 2 oxidized [2Fe-2S]-[ferredoxin] + H2O = (2E)-4-hydroxy-3-methylbut-2-enyl diphosphate + 2 reduced [2Fe-2S]-[ferredoxin] + 2 H(+) [RHEA:24825]
